Organism: Mycolicibacterium sediminis. Proteins placed by automatic annotation (unreviewed entries).

Sub-pathway: chorismate from D-erythrose 4-phosphate and phosphoenolpyruvate
Step 1 of 7: 3-deoxy-7-phosphoheptulonate synthase (EC 2.5.1.54). Genes: aroG (MSEDJ_46430, A0A7I7QX22)
  D-erythrose 4-phosphate + phosphoenolpyruvate + H2O = 7-phospho-2-dehydro-3-deoxy-D-arabino-heptonate + phosphate [RHEA:14717]
Step 2 of 7: 3-dehydroquinate synthase (EC 4.2.3.4). Genes: aroB_2 (MSEDJ_37380, A0A7I7QTP0)
  7-phospho-2-dehydro-3-deoxy-D-arabino-heptonate = 3-dehydroquinate + phosphate [RHEA:21968]
Step 3 of 7: 3-dehydroquinate dehydratase (EC 4.2.1.10). Genes: aroQ (MSEDJ_37390, A0A7I7QTC2)
  3-dehydroquinate = 3-dehydroshikimate + H2O [RHEA:21096]
Step 4 of 7: shikimate dehydrogenase (NADP(+)) (EC 1.1.1.25). Genes: aroE_1 (MSEDJ_10090, A0A7I7QKL6), aroE_2 (MSEDJ_37340, A0A7I7QTE9)
  shikimate + NADP(+) = 3-dehydroshikimate + NADPH + H(+) [RHEA:17737]
Step 5 of 7: shikimate kinase (EC 2.7.1.71). Genes: aroK_2 (MSEDJ_37370, A0A7I7QTK3)
  shikimate + ATP = 3-phosphoshikimate + ADP + H(+) [RHEA:13121]
Step 6 of 7: 3-phosphoshikimate 1-carboxyvinyltransferase (EC 2.5.1.19). Genes: aroA (MSEDJ_27830, A0A7I7QRV6)
  3-phosphoshikimate + phosphoenolpyruvate = 5-O-(1-carboxyvinyl)-3-phosphoshikimate + phosphate [RHEA:21256]
Step 7 of 7: chorismate synthase (EC 4.2.3.5). Genes: aroC (MSEDJ_37360, A0A7I7QUE4)
  5-O-(1-carboxyvinyl)-3-phosphoshikimate = chorismate + phosphate [RHEA:21020]

Pathway: chorismate biosynthesis (metabolic intermediate biosynthesis) in Mycolicibacterium sediminis.
